A KEGG organism pathway
Organism: Prescottella equi (Prokaryotes > Bacteria > Actinomycetota > Prescottella)
The steps and any description are KEGG's general ones. This genome's genes are matched to them by orthology.

Genes
* REQ_11730: putative 5-formyltetrahydrofolate cyclo-ligase [K01934; EC 6.3.3.2]
* REQ_11070: putative dihydrofolate reductase [K00287; EC 1.5.1.3]
* glyA (REQ_13050): glycine hydroxymethyltransferase [K00600; EC 2.1.2.1]
* thyA (REQ_11080): thymidylate synthase [K00560; EC 2.1.1.45]
* metH (REQ_23110): methionine synthase MetH [K00548; EC 2.1.1.13]

This pathway is Folate transport and metabolism - Prescottella equi.
KEGG pathway req04981
Class: Organismal Systems > Digestive system
